Glutathione biosynthesis in Drosophila erecta

Class: Sulfur metabolism. Proteins placed by automatic annotation (unreviewed entries).

Sub-pathway: glutathione from L-cysteine and L-glutamate
Step 1 of 2: glutamate--cysteine ligase (EC 6.3.2.2). Genes: Dere\GG17988 (Dere_GG17988, B3NWJ8)
  L-cysteine + L-glutamate + ATP = gamma-L-glutamyl-L-cysteine + ADP + phosphate + H(+) [RHEA:13285]
Step 2 of 2: glutathione synthase (EC 6.3.2.3). Genes: Dere\GG19140 (Dere_GG19140, B3NWZ1)
  gamma-L-glutamyl-L-cysteine + glycine + ATP = glutathione + ADP + phosphate + H(+) [RHEA:13557]

Not placed at a step:
Other members. Genes: Dere\GG12498 (Dere_GG12498, B3P8L6)
